EMBL GEMs Spongiibacter tropicus DSM 19543: Purine and Pyrimidine Biosynthesis
Organism: Spongiibacter tropicus DSM 19543
25 reactions and 24 genes.
The model file names no subsystems; reactions are grouped by the subsystem or pathway that their identifiers have in BiGG, VMH, KEGG or MetaCyc, so a group may be only a fragment of its pathway.

reaction | equation | compartment | EC | gene rule | PMID
ADSS: Adenylosuccinate synthase | L-Aspartate + GTP + IMP → N6-(1,2-Dicarboxyethyl)-AMP + GDP + 2 H+ + Phosphate | cytosol | 6.3.4.4 | G411_RS0107070 | -
ADSL1r: Adenylsuccinate lyase | N6-(1,2-Dicarboxyethyl)-AMP ⇌ AMP + Fumarate | cytosol | 4.3.2.2 | purB | -
ADSL2r: Adenylosuccinate lyase | (S)-2-[5-Amino-1-(5-phospho-D-ribosyl)imidazole-4-carboxamido]succinate ⇌ 5-Amino-1-(5-Phospho-D-ribosyl)imidazole-4-carboxamide + Fumarate | cytosol | 4.3.2.2 | purB | -
AICART: Phosphoribosylaminoimidazolecarboxamide formyltransferase | 10-Formyltetrahydrofolate + 5-Amino-1-(5-Phospho-D-ribosyl)imidazole-4-carboxamide ⇌ 5-Formamido-1-(5-phospho-D-ribosyl)imidazole-4-carboxamide + 5,6,7,8-Tetrahydrofolate | cytosol | 2.1.2.3 | purH | -
IMPC: IMP cyclohydrolase | H2O + IMP ⇌ 5-Formamido-1-(5-phospho-D-ribosyl)imidazole-4-carboxamide | cytosol | 3.5.4.10 | purH | -
GARFT: Phosphoribosylglycinamide formyltransferase | 10-Formyltetrahydrofolate + N1-(5-Phospho-D-ribosyl)glycinamide ⇌ N2-Formyl-N1-(5-phospho-D-ribosyl)glycinamide + H+ + 5,6,7,8-Tetrahydrofolate | cytosol | 2.1.2.2 | purN | -
PRFGS: Phosphoribosylformylglycinamidine synthase | ATP + N2-Formyl-N1-(5-phospho-D-ribosyl)glycinamide + L-Glutamine + H2O → ADP + 2-(Formamido)-N1-(5-phospho-D-ribosyl)acetamidine + L-Glutamate + H+ + Phosphate | cytosol | 6.3.5.3 | purL | -
PRAIS: Phosphoribosylaminoimidazole synthase | ATP + 2-(Formamido)-N1-(5-phospho-D-ribosyl)acetamidine → ADP + 5-amino-1-(5-phospho-D-ribosyl)imidazole + 2 H+ + Phosphate | cytosol | 6.3.3.1 | purM | -
AIRC2: Phosphoribosylaminoimidazole carboxylase | 5-amino-1-(5-phospho-D-ribosyl)imidazole + ATP + Bicarbonate → 5-phosphoribosyl-5-carboxyaminoimidazole + ADP + H+ + Phosphate | cytosol | 6.3.4.18 | purK | -
AIRC3: Phosphoribosylaminoimidazole carboxylase (mutase rxn) | 5-amino-1-(5-phospho-D-ribosyl)imidazole-4-carboxylate ⇌ 5-phosphoribosyl-5-carboxyaminoimidazole | cytosol | 5.4.99.18 | purE | -
ASPCT: Aspartate carbamoyltransferase | L-Aspartate + Carbamoyl phosphate → N-Carbamoyl-L-aspartate + H+ + Phosphate | cytosol | 2.1.3.2 | G411_RS0112305 | -
DHORTS: Dihydroorotase | (S)-Dihydroorotate + H2O ⇌ N-Carbamoyl-L-aspartate + H+ | cytosol | 3.5.2.3 | pyrC or G411_RS0112305 or G411_RS0114180 | -
CTPS2: CTP synthase (glutamine) | ATP + L-Glutamine + H2O + UTP → ADP + CTP + L-Glutamate + 2 H+ + Phosphate | cytosol | 6.3.4.2 | G411_RS0102020 | -
DHORD2: Dihydoorotic acid dehydrogenase (quinone8) | (S)-Dihydroorotate + Ubiquinone-8 → Orotate + Ubiquinol-8 | cytosol | - | G411_RS0113655 | -
ORPT: Orotate phosphoribosyltransferase | Orotidine 5'-phosphate + Diphosphate ⇌ Orotate + 5-Phospho-alpha-D-ribose 1-diphosphate | cytosol | 2.4.2.10 | WP_028968324.1 | -
GLUPRT: Glutamine phosphoribosyldiphosphate amidotransferase | L-Glutamine + H2O + 5-Phospho-alpha-D-ribose 1-diphosphate → L-Glutamate + Diphosphate + 5-Phospho-beta-D-ribosylamine | cytosol | 2.4.2.14 | purF | -
PRAGSr: Phosphoribosylglycinamide synthase | ATP + Glycine + 5-Phospho-beta-D-ribosylamine ⇌ ADP + N1-(5-Phospho-D-ribosyl)glycinamide + H+ + Phosphate | cytosol | 6.3.4.13 | purD | -
GART: GAR transformylase-T | ATP + Formate + N1-(5-Phospho-D-ribosyl)glycinamide → ADP + N2-Formyl-N1-(5-phospho-D-ribosyl)glycinamide + H+ + Phosphate | cytosol | 2.1.2.- | purT | -
DHORD5: Dihydroorotic acid (menaquinone-8) | (S)-Dihydroorotate + Menaquinone 8 → Menaquinol 8 + Orotate | cytosol | - | G411_RS0113655 | -
DHORDi: Dihydoorotic acid dehydrogenase  irreversible | (S)-Dihydroorotate + O2 → Hydrogen peroxide + Orotate | cytosol | 1.3.99.11 | G411_RS0113655 | -
IMPD: IMP dehydrogenase | H2O + IMP + NAD+ → H+ + NADH + Xanthosine 5'-phosphate | cytosol | 1.1.1.205 | G411_RS0109040 or G411_RS0111785 or guaB | -
GMPS: GMP synthase | ATP + Ammonium + Xanthosine 5'-phosphate → AMP + GMP + 2 H+ + Diphosphate | cytosol | 6.3.5.2 | G411_RS0104305 | -
GMPS2: GMP synthase | ATP + L-Glutamine + H2O + Xanthosine 5'-phosphate → AMP + L-Glutamate + GMP + 2 H+ + Diphosphate | cytosol | 6.3.5.2 | G411_RS0104305 or guaA | -
OMPDC: Orotidine-5'-phosphate decarboxylase | H+ + Orotidine 5'-phosphate → CO2 + UMP | cytosol | 4.1.1.23 | pyrF | -
PRASCSi: Phosphoribosylaminoimidazolesuccinocarboxamide synthase | 5-amino-1-(5-phospho-D-ribosyl)imidazole-4-carboxylate + L-Aspartate + ATP → (S)-2-[5-Amino-1-(5-phospho-D-ribosyl)imidazole-4-carboxamido]succinate + ADP + H+ + Phosphate | cytosol | 6.3.2.6 | purC | -